# Lysine degradation - Streptomyces cavourensis
KEGG pathway scav00310
Organism: Streptomyces cavourensis (Prokaryotes > Bacteria > Actinomycetota > Streptomyces)
The steps and any description are KEGG's general ones. This genome's genes are matched to them by orthology.
Class: Metabolism > Amino acid metabolism

Lysine degradation, bacteria, L-lysine => glutarate => succinate/acetyl-CoA (module M00957, partly present):
Step 1: L-Lysine => 5-Aminopentanamide. L-Lysine + Oxygen <=> 5-Aminopentanamide + CO2 + H2O (R00449, EC 1.13.12.2). Catalysed by lysine 2-monooxygenase: CVT27_03865.
Step 2: 5-Aminopentanamide => 5-Aminopentanoate. 5-Aminopentanamide + H2O <=> 5-Aminopentanoate + Ammonia (R02273, EC 3.5.1.30). Catalysed by 5-aminopentanamidase: CVT27_03870.
Step 3: 5-Aminopentanoate <=> 5-Oxopentanoate. 5-Aminopentanoate + 2-Oxoglutarate <=> 5-Oxopentanoate + L-Glutamate (R02274, EC 2.6.1.48). Catalysed by 4-aminobutyrate aminotransferase / (S)-3-amino-2-methylpropionate transaminase / 5-aminovalerate transaminase: gabT (CVT27_25685).
Step 4: 5-Oxopentanoate <=> Glutarate. 5-Oxopentanoate + NAD+ + H2O <=> Glutarate + NADH + H+ (R02401, EC 1.2.1.20). Catalysed by succinate-semialdehyde dehydrogenase / glutarate-semialdehyde dehydrogenase: CVT27_00665, gabD2 (CVT27_01120), gabD2 (CVT27_21165).
Step 5: Glutarate + 2-Oxoglutarate => (S)-2-Hydroxyglutarate + Succinate. Reaction R12216. No gene is listed for this step.
Step 6: (S)-2-Hydroxyglutarate => 2-Oxoglutarate. (S)-2-Hydroxyglutarate + Quinone <=> 2-Oxoglutarate + Hydroquinone (R12217, EC 1.1.5.13). Catalysed by (S)-2-hydroxyglutarate dehydrogenase: CVT27_17700.
Step 7: From the product of step 4: Glutarate => Glutaryl-CoA. Reaction R13035. No gene is listed for this step.
Step 8: Glutaryl-CoA => Crotonoyl-CoA. Glutaryl-CoA + Electron-transferring flavoprotein <=> Crotonoyl-CoA + Reduced electron-transferring flavoprotein + CO2 (R02488, EC 1.3.8.6). Catalysed by glutaryl-CoA dehydrogenase: CVT27_05385.
Step 9: Crotonoyl-CoA => (S)-3-Hydroxybutanoyl-CoA. (S)-3-Hydroxybutanoyl-CoA <=> Crotonoyl-CoA + H2O (R03026, EC 4.2.1.17). Catalysed by enoyl-CoA hydratase: CVT27_28730, CVT27_24365; 3-hydroxyacyl-CoA dehydrogenase / enoyl-CoA hydratase / 3-hydroxybutyryl-CoA epimerase: CVT27_29870.
Step 10: (S)-3-Hydroxybutanoyl-CoA <=> Acetoacetyl-CoA. (S)-3-Hydroxybutanoyl-CoA + NAD+ <=> Acetoacetyl-CoA + NADH + H+ (R01975, EC 1.1.1.35). Catalysed by 3-hydroxyacyl-CoA dehydrogenase / enoyl-CoA hydratase / 3-hydroxybutyryl-CoA epimerase: CVT27_29870.
Step 11: Acetoacetyl-CoA => Acetyl-CoA. 2 Acetyl-CoA <=> CoA + Acetoacetyl-CoA (R00238, EC 2.3.1.16, 2.3.1.9). Catalysed by acetyl-CoA C-acetyltransferase: CVT27_00480, CVT27_06740, CVT27_08430, CVT27_11960, CVT27_13300, CVT27_24085, CVT27_27855, CVT27_29865.

Further reactions:
Enzyme N6-(dihydrolipoyl)lysine => Enzyme N6-(lipoyl)lysine. Enzyme N6-(dihydrolipoyl)lysine + NAD+ <=> Enzyme N6-(lipoyl)lysine + NADH + H+ (R07618, EC 1.8.1.4). Catalysed by dihydrolipoyl dehydrogenase: lpdA (CVT27_07570).
4-Trimethylammoniobutanal => 4-Trimethylammoniobutanoate. 4-Trimethylammoniobutanal + NAD+ + H2O <=> 4-Trimethylammoniobutanoate + NADH + H+ (R03283, EC 1.2.1.3). Catalysed by aldehyde dehydrogenase (NAD+): CVT27_03880, CVT27_05155, CVT27_08395, CVT27_09785, CVT27_14080, CVT27_21740.
